brassicicene C biosynthesis in Penicillium steckii
Subsystem of Psteckii (Penicillium-GEMs), a genome-scale metabolic model of Penicillium steckii. It holds 3 reactions and 3 genes.
The model file names no subsystems; reactions are grouped by the subsystem or pathway that their identifiers have in BiGG, VMH, KEGG or MetaCyc, so a group may be only a fragment of its pathway.

reaction | equation | compartment | EC | gene rule | PMID
fusicocca-2,10(14)-diene 8-hydroxylase | H+ + oxygen + fusicocca-2,10(14)-diene + NADPH => fusicocca-2,10(14)-diene-8beta-ol + H2O + NADP+ | CCO-CYTOSOL | - | PENSP13T00000002213 | -
fusicocca-2,10(14)-diene-8beta-ol 16-hydroxylase | H+ + oxygen + NADPH + fusicocca-2,10(14)-diene-8beta-ol => H2O + NADP+ + fusicocca-2,10(14)-diene-8beta,16-diol | CCO-CYTOSOL | - | PENSP13T00000007821 | -
no name ENZRXN-22895 | fusicocca-2,10(14)-diene-8beta,16-diol + 2-oxoglutarate + oxygen => fusicocca-1,10(14)-diene-3,8beta,16-triol + CO2 + succinate | CCO-CYTOSOL | - | PENSP13T00000010068 | -

Genes: PENSP13T00000007821, PENSP13T00000010068, PENSP13T00000002213